Organism: Streptococcus bovimastitidis. Proteins placed by automatic annotation (unreviewed entries).

Sub-pathway: D-glyceraldehyde 3-phosphate and acetaldehyde from 2-deoxy-alpha-D-ribose 1-phosphate
Step 2 of 2: deoxyribose-phosphate aldolase (EC 4.1.2.4). Genes: deoC (A9Q68_02410, A0A1L8MNQ4)
  2-deoxy-D-ribose 5-phosphate = D-glyceraldehyde 3-phosphate + acetaldehyde [RHEA:12821]

Pathway: 2-deoxy-D-ribose 1-phosphate degradation (carbohydrate degradation) in Streptococcus bovimastitidis.
